Alanine, aspartate and glutamate metabolism - Halobacterium litoreum
KEGG pathway hlu00250
Organism: Halobacterium litoreum (Prokaryotes > Archaea > Methanobacteriota > Halobacterium)
Projected from a reference pathway through KEGG orthologs, so not all of it need apply to this organism.
Class: Metabolism > Amino acid metabolism

GABA (gamma-Aminobutyrate) shunt (module M00027, partly present)
1. L-Glutamate => 4-Aminobutanoate. Reaction R00261. No gene is listed for this step.
2. 4-Aminobutanoate <=> Succinate semialdehyde. 4-Aminobutanoate + 2-Oxoglutarate <=> Succinate semialdehyde + L-Glutamate (R01648, EC 2.6.1.19). Catalysed by 4-aminobutyrate aminotransferase: LT972_04275.
3. Succinate semialdehyde => Succinate. Succinate semialdehyde + NAD+ + H2O <=> Succinate + NADH + H+ (R00713, EC 1.2.1.16). Catalysed by succinate-semialdehyde dehydrogenase / glutarate-semialdehyde dehydrogenase: LT972_00785, LT972_06085. Alternatively: Succinate semialdehyde + NADP+ + H2O <=> Succinate + NADPH + H+ (R00714, EC 1.2.1.16, 1.2.1.79). Catalysed by succinate-semialdehyde dehydrogenase / glutarate-semialdehyde dehydrogenase: LT972_00785, LT972_06085.

Further reactions
  L-Glutamate <=> Ammonia + 2-Oxoglutarate. L-Glutamate + NAD+ + H2O <=> 2-Oxoglutarate + Ammonia + NADH + H+ (R00243, EC 1.4.1.3). Catalysed by glutamate dehydrogenase (NAD(P)+): LT972_08980, LT972_09480, LT972_12175.
  L-Glutamate <=> Ammonia + 2-Oxoglutarate. L-Glutamate + NADP+ + H2O <=> 2-Oxoglutarate + Ammonia + NADPH + H+ (R00248, EC 1.4.1.3). Catalysed by glutamate dehydrogenase (NAD(P)+): LT972_08980, LT972_09480, LT972_12175.
  L-Glutamate => L-Glutamine. ATP + L-Glutamate + Ammonia <=> ADP + Orthophosphate + L-Glutamine (R00253, EC 6.3.1.2). Catalysed by glutamine synthetase: glnA (LT972_01010).
  L-Glutamine => Ammonia + L-Glutamate. L-Glutamine + H2O <=> L-Glutamate + Ammonia (R00256, EC 3.5.1.2, 6.3.5.5). Catalysed by carbamoyl-phosphate synthase large subunit: carB (LT972_02395); carbamoyl-phosphate synthase small subunit: carA (LT972_02365); phosphoribosylformylglycinamidine synthase subunit PurQ / glutaminase: purQ (LT972_01670).
  L-Glutamine => Carbamoyl phosphate. 2 ATP + L-Glutamine + HCO3- + H2O <=> 2 ADP + Orthophosphate + L-Glutamate + Carbamoyl phosphate (R00575, EC 6.3.5.5). Catalysed by carbamoyl-phosphate synthase large subunit: carB; carbamoyl-phosphate synthase small subunit: carA.
  L-Glutamine => D-Glucosamine 6-phosphate. L-Glutamine + D-Fructose 6-phosphate <=> L-Glutamate + D-Glucosamine 6-phosphate (R00768, EC 2.6.1.16). Catalysed by glutamine---fructose-6-phosphate transaminase (isomerizing): glmS (LT972_05205), glmS (LT972_06690).
  L-Glutamine => 5-Phosphoribosylamine. 5-Phosphoribosylamine + Diphosphate + L-Glutamate <=> L-Glutamine + 5-Phospho-alpha-D-ribose 1-diphosphate + H2O (R01072, EC 2.4.2.14). Catalysed by amidophosphoribosyltransferase: purF (LT972_04060).
  Pyruvate => L-Alanine. L-Alanine + NAD+ + H2O <=> Pyruvate + Ammonia + NADH + H+ (R00396, EC 1.4.1.1). Catalysed by alanine dehydrogenase: LT972_02885, LT972_13635.
  L-Alanine => Pyruvate. L-Alanine + Glyoxylate <=> Pyruvate + Glycine (R00369, EC 2.6.1.44). Catalysed by alanine-glyoxylate transaminase / serine-glyoxylate transaminase / serine-pyruvate transaminase: LT972_03840.
  L-Aspartate <=> Oxaloacetate. L-Aspartate + 2-Oxoglutarate <=> Oxaloacetate + L-Glutamate (R00355, EC 2.6.1.1). Catalysed by aspartate aminotransferase: LT972_09465, LT972_10275.
  L-Aspartate => Oxaloacetate. L-Aspartate + H2O + Oxygen <=> Oxaloacetate + Ammonia + Hydrogen peroxide (R00357, EC 1.4.3.16). Catalysed by L-aspartate oxidase: LT972_01975.
  L-Asparagine => L-Aspartate. L-Asparagine + H2O <=> L-Aspartate + Ammonia (R00485, EC 3.5.1.1). Catalysed by L-asparaginase / beta-aspartyl-peptidase: LT972_02075.
  L-Aspartate => N6-(1,2-Dicarboxyethyl)-AMP. GTP + IMP + L-Aspartate <=> GDP + Orthophosphate + N6-(1,2-Dicarboxyethyl)-AMP (R01135, EC 6.3.4.4). Catalysed by adenylosuccinate synthase: LT972_06795.
  N6-(1,2-Dicarboxyethyl)-AMP => Fumarate. N6-(1,2-Dicarboxyethyl)-AMP <=> Fumarate + AMP (R01083, EC 4.3.2.2). Catalysed by adenylosuccinate lyase: purB (LT972_10575).
  L-Aspartate => N-Carbamoyl-L-aspartate. Carbamoyl phosphate + L-Aspartate <=> Orthophosphate + N-Carbamoyl-L-aspartate (R01397, EC 2.1.3.2). Catalysed by aspartate carbamoyltransferase catalytic subunit: pyrB (LT972_05680); aspartate carbamoyltransferase regulatory subunit: pyrI (LT972_05675).
  L-Aspartate => N-(L-Arginino)succinate. ATP + L-Citrulline + L-Aspartate <=> AMP + Diphosphate + N-(L-Arginino)succinate (R01954, EC 6.3.4.5). Catalysed by argininosuccinate synthase: LT972_14195.
  N-(L-Arginino)succinate => Fumarate. N-(L-Arginino)succinate <=> Fumarate + L-Arginine (R01086, EC 4.3.2.1). Catalysed by argininosuccinate lyase: argH (LT972_14190).

Other genes on the map
  LT972_07935: asparagine synthetase
